One subsystem of AGORA2 Clostridium celatum DSM 1785, a genome-scale metabolic model of Clostridium celatum DSM 1785, version 2.01: 23 reactions and 18 genes.

- 2 ATP + L-glutamine + Water + Bicarbonate => 2 ADP + Carbamoyl phosphate + L-glutamate + 2 proton + hydrogenphosphate in the cytosol. Carbamoyl-Phosphate Synthase (Glutamine-Hydrolysing) (EC 6.3.5.5), encoded by 545697.3.30_4.peg or 545697.3.31_1.peg. Rhea 18636; KEGG R00575; MetaNetX MNXR96485.
- L-aspartate + Carbamoyl phosphate => N-Carbamoyl-L-aspartate + proton + hydrogenphosphate in the cytosol. aspartate carbamoyltransferase (EC 2.1.3.2), encoded by 545697.3.2167_5.peg. Rhea 20016; KEGG R01397; MetaNetX MNXR96080.
- (S)-dihydroorotate + Water <=> N-Carbamoyl-L-aspartate + proton in the cytosol. Dihydroorotase (EC 3.5.2.3), encoded by 545697.3.2169_6.peg. Rhea 24299; KEGG R01993; MetaNetX MNXR97428.
- ATP + L-glutamine + Water + UTP => ADP + CTP + L-glutamate + 2 proton + hydrogenphosphate in the cytosol. CTP Synthase (Glutamine) (EC 6.3.4.2), encoded by 545697.3.1268_19.peg. Rhea 26429; KEGG R00573; MetaNetX MNXR96945.
- (S)-dihydroorotate + Fumarate => Orotate + Succinate in the cytosol. Fumarate dependent DHORD (EC 1.3.98.1), encoded by 545697.3.2171_8.peg or 545697.3.2172_9.peg.
- Orotate + 5-Phospho-alpha-D-ribose 1-diphosphate => Orotidine 5-phosphate + Diphosphate in the cytosol. Orotidine-5-phosphate pyrophosphate phosphoribosyltransferase (EC 2.4.2.10), encoded by 545697.3.2736_13.peg. MetaNetX MNXR69599.
- proton + Orotidine 5-phosphate => Carbon dioxide + UMP in the cytosol. Orotidine-5-Phosphate Decarboxylase (EC 4.1.1.23), encoded by 545697.3.2170_14.peg. Rhea 11599; KEGG R00965; MetaNetX MNXR102190.
- GTP + Thymidine => dTMP + GDP + proton in the cytosol. thymidine kinase GTPThymidine (EC 2.7.1.21), no gene assigned.
- ATP + Uridine => ADP + proton + UMP in the cytosol. Uridine Kinase (ATP:Uridine) (EC 2.7.1.213, 2.7.1.48), encoded by ((g.32222.CDS.1819)) or ((g.32222.CDS.1213)). KEGG R00964; MetaNetX MNXR105162.
- Cytidine + dCTP => CMP + dCDP + proton in the cytosol. cytidine kinase (dCTP:Cytidine) (EC 2.7.1.48), encoded by g.32222.CDS.1819. MetaNetX MNXR73903.
- Cytidine + dUTP => CMP + dUDP + proton in the cytosol. cytidine kinase (dUTP:Cytidine) (EC 2.7.1.48), encoded by g.32222.CDS.1819. MetaNetX MNXR73904.
- Cytidine + dATP => CMP + dADP + proton in the cytosol. cytidine kinase (dATP:Cytidine) (EC 2.7.1.48), encoded by g.32222.CDS.1819. MetaNetX MNXR59265.
- Cytidine + dGTP => CMP + dGDP + proton in the cytosol. cytidine kinase (dGTP:Cytidine) (EC 2.7.1.48), encoded by g.32222.CDS.1819. MetaNetX MNXR73843.
- Cytidine + dTTP => CMP + dTDP + proton in the cytosol. cytidine kinase (dTTP:Cytidine) (EC 2.7.1.48), encoded by g.32222.CDS.1819. MetaNetX MNXR73844.
- GTP + Uridine => GDP + proton + UMP in the cytosol. uridine kinase (GTP:Uridine) (EC 2.7.1.48), encoded by ((g.32222.CDS.1819)) or ((g.32222.CDS.1213)). KEGG R00968; MetaNetX MNXR105163.
- ITP(3-) + Uridine => proton + IDP(3-) + UMP in the cytosol. uridine kinase (ITP:Uridine) (EC 2.7.1.48), encoded by ((g.32222.CDS.1819)) or ((g.32222.CDS.1213)). KEGG R00970; MetaNetX MNXR105164.
- Uridine + UTP => proton + UDP + UMP in the cytosol. uridine kinase (UTP:Uridine) (EC 2.7.1.48), encoded by g.32222.CDS.1819. MetaNetX MNXR73712.
- dCTP + Uridine => dCDP + proton + UMP in the cytosol. uridine kinase (dCTP:Uridine) (EC 2.7.1.48), encoded by g.32222.CDS.1819. MetaNetX MNXR73895.
- dUTP + Uridine => dUDP + proton + UMP in the cytosol. uridine kinase (dUTP:Uridine) (EC 2.7.1.48), encoded by g.32222.CDS.1819. MetaNetX MNXR73896.
- dATP + Uridine => dADP + proton + UMP in the cytosol. uridine kinase (dATP:Uridine) (EC 2.7.1.48), encoded by g.32222.CDS.1819. MetaNetX MNXR59266.
- dGTP + Uridine => dGDP + proton + UMP in the cytosol. uridine kinase (dGTP:Uridine) (EC 2.7.1.48), encoded by g.32222.CDS.1819. MetaNetX MNXR73814.
- dTTP + Uridine => dTDP + proton + UMP in the cytosol. uridine kinase (dTTP:Uridine) (EC 2.7.1.48), encoded by g.32222.CDS.1819. MetaNetX MNXR73845.
- alpha-D-Ribose 5-phosphate + uracil <=> Water + Pseudouridine 5-phosphate in the cytosol. yUMP synthetase (EC 4.2.1.70), encoded by ((g.32222.CDS.2431 or g.32222.CDS.1419) and (g.32222.CDS.3274)) or ((g.32222.CDS.1348) and (g.32222.CDS.2329) and (g.32222.CDS.2239) and (g.32222.CDS.3079)). MetaNetX MNXR70083.

Subsystem: Pyrimidine synthesis